D-alanine biosynthesis in Legionella feeleii

Class: Amino-acid biosynthesis. Proteins placed by automatic annotation (unreviewed entries).

Sub-pathway: D-alanine from L-alanine
Step 1 of 1: alanine racemase (EC 5.1.1.1). Genes: alr (Lfee_1050, A0A0W0U1B8)
  L-alanine = D-alanine [RHEA:20249]
